Organism: Thermosphaera chiliense. Proteins placed by automatic annotation (unreviewed entries).

Sub-pathway: S-adenosylmethioninamine from S-adenosyl-L-methionine
Step 1 of 1: adenosylmethionine decarboxylase (EC 4.1.1.50). Genes: speD (IMZ38_05650, A0A7M1UQ47)
  S-adenosyl-L-methionine + H(+) = S-adenosyl 3-(methylsulfanyl)propylamine + CO2 [RHEA:15981]

Pathway: S-adenosylmethioninamine biosynthesis (amine and polyamine biosynthesis) in Thermosphaera chiliense.
